# Phytohormone action > auxin > biosynthesis > indole-3-acetamide (IAM) pathway

Organism: Carica papaya
Source: MapMan bin assignment (PLAZA 5.0)

Phytohormone action > auxin > biosynthesis > indole-3-acetamide (IAM) pathway > indole-3-acetamide hydrolase (1):
- Cpa.g.sc48.34

Identifier: 11.2.1.2
Parent bin: Phytohormone action > auxin > biosynthesis
Child terms with annotated genes: Phytohormone action > auxin > biosynthesis > indole-3-acetamide (IAM) pathway > indole-3-acetamide hydrolase (1)
